Organism: Gossypium hirsutum
Source: MapMan bin assignment (PLAZA 5.0)

Envelope to bridging (2):
Gohir.A11G259100, Gohir.D11G269200

Movement (12):
Gohir.A13G128400, Gohir.A12G056901, Gohir.D13G086700, Gohir.A06G171900, Gohir.A05G398100, Gohir.A11G276200, Gohir.D13G131800, Gohir.D12G056350, Gohir.A13G091300, Gohir.D11G286600, Gohir.D06G180700, Gohir.D04G017900

Shape determination (20):
Gohir.A02G099600, Gohir.D05G067500, Gohir.A13G113600, Gohir.D11G212000, Gohir.A11G211100, Gohir.D07G179800, Gohir.A07G164400, Gohir.D03G031500, Gohir.A11G161100, Gohir.A02G148800, Gohir.A05G064900, Gohir.D12G174900, Gohir.A07G001500, Gohir.A12G172400, Gohir.A08G230300, Gohir.D07G001900, Gohir.D08G250700, Gohir.D03G084100, Gohir.D11G167400, Gohir.D13G116700

MapMan bin: Cytoskeleton organisation > nuclear dynamics
Identifier: 20.4
Parent bin: Cytoskeleton organisation
Child terms with annotated genes: Cytoskeleton organisation > nuclear dynamics > nuclear envelope to cytoskeleton bridging (2); Cytoskeleton organisation > nuclear dynamics > nuclear movement (12); Cytoskeleton organisation > nuclear dynamics > nuclear shape determination (20)
